Glycine, serine and threonine metabolism in Eremothecium sinecaudum
Subsystem of ecModel (Yeast-Species-GEMs, ec_Eremothecium_sinecaudum_GEM), a genome-scale metabolic model of Eremothecium sinecaudum. It holds 49 reactions and 31 genes.

1. 4-hydroxy-L-threonine synthase, EC 4.2.3.1
   4-(phosphonooxy)-L-threonine + H2O → 4-hydroxy-L-threonine + phosphate  (cytoplasm)
   Genes: THR4

2. sedoheptulose bisphosphatase, EC 3.1.3.37
   sedoheptulose 1,7-bisphosphate → phosphate + sedoheptulose 7-phosphate  (cytoplasm)
   Genes: SHB17

3. aspartate kinase (No1)
   ATP + L-aspartate + 1.2237e-06 prot_A0A0X8HRB7 → 4-phospho-L-aspartate + ADP  (cytoplasm)
   Genes: HOM3

4. aspartate-semialdehyde dehydrogenase, EC 1.2.1.11
   4-phospho-L-aspartate + H+ + NADPH → L-aspartate 4-semialdehyde + NADP(+) + phosphate  (cytoplasm)
   Genes: HOM2

5. homoserine dehydrogenase (NADH), EC 1.1.1.3
   H+ + L-aspartate 4-semialdehyde + NADH → L-homoserine + NAD  (cytoplasm)
   Genes: HOM6

6. homoserine kinase, EC 2.7.1.39
   ATP + L-homoserine → ADP + H+ + O-phospho-L-homoserine  (cytoplasm)
   Genes: THR1

7. threonine synthase, EC 4.2.3.1
   H2O + O-phospho-L-homoserine → L-threonine + phosphate  (cytoplasm)
   Genes: THR4

8. L-threonine deaminase, EC 4.3.1.17, 4.3.1.19
   L-threonine → 2-oxobutanoate + ammonium  (cytoplasm)
   Genes: CHA1

9. threonine aldolase, EC 4.1.2.48
   L-threonine → acetaldehyde + L-glycine  (cytoplasm)
   Genes: GLY1

10. glycine hydroxymethyltransferase (reversible), EC 2.1.2.1
   5,10-methylenetetrahydrofolate + H2O + L-glycine → L-serine + THF  (cytoplasm)
   Genes: SHM2

11. glycine hydroxymethyltransferase, EC 2.1.2.1
   L-serine + THF → 5,10-methylenetetrahydrofolate + H2O + L-glycine  (cytoplasm)
   Genes: SHM2

12. L-serine deaminase, EC 4.3.1.17, 4.3.1.19
   L-serine → ammonium + pyruvate  (cytoplasm)
   Genes: CHA1

13. L-serine dehydrogenase, EC 1.1.1.381
   L-serine + NADP(+) → H+ + L-alpha-formylglycine + NADPH  (cytoplasm)
   Genes: YMR226C

14. cystathionine beta-synthase (No1)
   L-homocysteine + L-serine + 1.292e-05 prot_A0A120K2R5 → H2O + L-cystathionine  (cytoplasm)
   Genes: CYS4

15. cystathionine g-lyase, EC 4.4.1.1
   H2O + L-cystathionine → 2-oxobutanoate + ammonium + L-cysteine  (cytoplasm)
   Genes: CYS3

16. O-succinylhomoserine lyase (L-cysteine), EC 4.4.1.1
   L-cysteine + O-succinyl-L-homoserine → H+ + L-cystathionine + succinate  (cytoplasm)
   Genes: YLL058W or YML082W or CYS3

17. O-succinylhomoserine lyase (L-cysteine) (reversible), EC 4.4.1.1
   H+ + L-cystathionine + succinate → L-cysteine + O-succinyl-L-homoserine  (cytoplasm)
   Genes: YLL058W or YML082W or CYS3

18. tryptophan synthase (indoleglycerol phosphate) (No1)
   1-C-(indol-3-yl)glycerol 3-phosphate + L-serine + 0.012456 prot_A0A0X8HU72 → glyceraldehyde 3-phosphate + H2O + L-tryptophan  (cytoplasm)
   Genes: TRP5

19. homoserine dehydrogenase (NADP), EC 1.1.1.3
   H+ + L-aspartate 4-semialdehyde + NADPH → L-homoserine + NADP(+)  (cytoplasm)
   Genes: HOM6

20. L-allo-threonine dehydrogenase, EC 1.1.1.381
   L-allothreonine + NADP(+) → H+ + L-2-amino-3-oxobutanoate + NADPH  (cytoplasm)
   Genes: YMR226C

21. L-allo-threonine dehydrogenase (reversible), EC 1.1.1.381
   H+ + L-2-amino-3-oxobutanoate + NADPH → L-allothreonine + NADP(+)  (cytoplasm)
   Genes: YMR226C

22. L-allo-threonine aldolase, EC 4.1.2.48
   L-allothreonine → acetaldehyde + L-glycine  (cytoplasm)
   Genes: GLY1

23. L-threonine deaminase (No1)
   L-threonine [mitochondrion] + 9.6787e-07 prot_A0A109UYD6 [cytoplasm] → 2-oxobutanoate [mitochondrion] + ammonium [mitochondrion]
   Genes: ILV1

24. pyruvate dehydrogenase (No1)
   CoA [mitochondrion] + NAD [mitochondrion] + pyruvate [mitochondrion] + 3.9739e-06 prot_A0A0X8HRS7 [cytoplasm] + 3.9739e-06 prot_A0A0X8HVB7 [cytoplasm] + 3.9739e-06 prot_A0A109UY64 [cytoplasm] + 3.9739e-06 prot_A0A120K1D0 [cytoplasm] + 3.9739e-06 prot_A0A120K1W3 [cytoplasm] → acetyl-CoA [mitochondrion] + CO2 [mitochondrion] + NADH [mitochondrion]
   Genes: PDB1 and PDA1 and LPD1 and PDX1 and LAT1

25. PS synthase (1-16:0, 2-16:1), ER membrane (No1)
   CDP-diacylglycerol (1-16:0, 2-16:1) [endoplasmic reticulum membrane] + L-serine [endoplasmic reticulum membrane] + 8.547e-07 prot_A0A0X8HVW8 [cytoplasm] → H+ [endoplasmic reticulum membrane] + CMP [endoplasmic reticulum membrane] + phosphatidyl-L-serine (1-16:0, 2-16:1) [endoplasmic reticulum membrane]
   Genes: CHO1

26. PS synthase (1-16:1, 2-16:1), ER membrane (No1)
   CDP-diacylglycerol (1-16:1, 2-16:1) [endoplasmic reticulum membrane] + L-serine [endoplasmic reticulum membrane] + 8.547e-07 prot_A0A0X8HVW8 [cytoplasm] → H+ [endoplasmic reticulum membrane] + CMP [endoplasmic reticulum membrane] + phosphatidyl-L-serine (1-16:1, 2-16:1) [endoplasmic reticulum membrane]
   Genes: CHO1

27. PS synthase (1-18:0, 2-16:1), ER membrane (No1)
   CDP-diacylglycerol (1-18:0, 2-16:1) [endoplasmic reticulum membrane] + L-serine [endoplasmic reticulum membrane] + 8.547e-07 prot_A0A0X8HVW8 [cytoplasm] → H+ [endoplasmic reticulum membrane] + CMP [endoplasmic reticulum membrane] + phosphatidyl-L-serine (1-18:0, 2-16:1) [endoplasmic reticulum membrane]
   Genes: CHO1

28. PS synthase (1-18:1, 2-16:1), ER membrane (No1)
   CDP-diacylglycerol (1-18:1, 2-16:1) [endoplasmic reticulum membrane] + L-serine [endoplasmic reticulum membrane] + 8.547e-07 prot_A0A0X8HVW8 [cytoplasm] → H+ [endoplasmic reticulum membrane] + CMP [endoplasmic reticulum membrane] + phosphatidyl-L-serine (1-18:1, 2-16:1) [endoplasmic reticulum membrane]
   Genes: CHO1

29. PS synthase (1-16:0, 2-18:1), ER membrane (No1)
   CDP-diacylglycerol (1-16:0, 2-18:1) [endoplasmic reticulum membrane] + L-serine [endoplasmic reticulum membrane] + 8.547e-07 prot_A0A0X8HVW8 [cytoplasm] → H+ [endoplasmic reticulum membrane] + CMP [endoplasmic reticulum membrane] + phosphatidyl-L-serine (1-16:0, 2-18:1) [endoplasmic reticulum membrane]
   Genes: CHO1

30. PS synthase (1-16:1, 2-18:1), ER membrane (No1)
   CDP-diacylglycerol (1-16:1, 2-18:1) [endoplasmic reticulum membrane] + L-serine [endoplasmic reticulum membrane] + 8.547e-07 prot_A0A0X8HVW8 [cytoplasm] → H+ [endoplasmic reticulum membrane] + CMP [endoplasmic reticulum membrane] + phosphatidyl-L-serine (1-16:1, 2-18:1) [endoplasmic reticulum membrane]
   Genes: CHO1

31. PS synthase (1-18:0, 2-18:1), ER membrane (No1)
   CDP-diacylglycerol (1-18:0, 2-18:1) [endoplasmic reticulum membrane] + L-serine [endoplasmic reticulum membrane] + 8.547e-07 prot_A0A0X8HVW8 [cytoplasm] → H+ [endoplasmic reticulum membrane] + CMP [endoplasmic reticulum membrane] + phosphatidyl-L-serine (1-18:0, 2-18:1) [endoplasmic reticulum membrane]
   Genes: CHO1

32. PS synthase (1-18:1, 2-18:1), ER membrane (No1)
   CDP-diacylglycerol (1-18:1, 2-18:1) [endoplasmic reticulum membrane] + L-serine [endoplasmic reticulum membrane] + 8.547e-07 prot_A0A0X8HVW8 [cytoplasm] → H+ [endoplasmic reticulum membrane] + CMP [endoplasmic reticulum membrane] + phosphatidyl-L-serine (1-18:1, 2-18:1) [endoplasmic reticulum membrane]
   Genes: CHO1

33. phosphoserine phosphatase (L-serine), EC 3.1.3.3
   3-phospho-serine + H2O → L-serine + phosphate  (cytoplasm)
   Genes: SER2

34. 5-aminolevulinate synthase (No1)
   H+ [mitochondrion] + L-glycine [mitochondrion] + succinyl-CoA [mitochondrion] + 0.00042215 prot_A0A0X8HT60 [cytoplasm] → 5-aminolevulinate [mitochondrion] + CO2 [mitochondrion] + CoA [mitochondrion]
   Genes: HEM1

35. diphosphoglyceromutase (No1)
   1,3-bisphospho-D-glycerate + 5.2411e-07 prot_A0A109V0G8 → 2,3-bisphospho-D-glyceric acid + H+  (cytoplasm)
   Genes: GPM1

36. diphosphoglyceromutase (reversible) (No1)
   2,3-bisphospho-D-glyceric acid + H+ + 5.2411e-07 prot_A0A109V0G8 → 1,3-bisphospho-D-glycerate  (cytoplasm)
   Genes: GPM1

37. glycine hydroxymethyltransferase (No1)
   L-serine [mitochondrion] + THF [mitochondrion] + 1.8519e-05 prot_A0A109UVA6 [cytoplasm] → 5,10-methylenetetrahydrofolate [mitochondrion] + H2O [mitochondrion] + L-glycine [mitochondrion]
   Genes: SHM1

38. glycine hydroxymethyltransferase (reversible) (No1)
   5,10-methylenetetrahydrofolate [mitochondrion] + H2O [mitochondrion] + L-glycine [mitochondrion] + 1.7581e-05 prot_A0A109UVA6 [cytoplasm] → L-serine [mitochondrion] + THF [mitochondrion]
   Genes: SHM1

39. glycine-cleavage complex (lipoamide) (No1)
   dihydrolipoamide [mitochondrion] + NAD [mitochondrion] + 3.0899e-07 prot_A0A0X8HRS7 [cytoplasm] + 3.0899e-07 prot_A0A109UWQ3 [cytoplasm] + 3.0899e-07 prot_A0A120K1S2 [cytoplasm] → H+ [mitochondrion] + lipoamide [mitochondrion] + NADH [mitochondrion]
   Genes: KGD2 and LPD1 and KGD1

40. oxoglutarate dehydrogenase (lipoamide) (No1)
   2-oxoglutarate [mitochondrion] + H+ [mitochondrion] + lipoamide [mitochondrion] + 4.2801e-07 prot_A0A0X8HRS7 [cytoplasm] + 4.2801e-07 prot_A0A109UWQ3 [cytoplasm] + 4.2801e-07 prot_A0A120K1S2 [cytoplasm] → CO2 [mitochondrion] + S(8)-succinyldihydrolipoamide [mitochondrion]
   Genes: KGD2 and LPD1 and KGD1

41. oxoglutarate dehydrogenase (dihydrolipoamide S-succinyltransferase) (No1)
   CoA [mitochondrion] + S(8)-succinyldihydrolipoamide [mitochondrion] + 3.0899e-07 prot_A0A0X8HRS7 [cytoplasm] + 3.0899e-07 prot_A0A109UWQ3 [cytoplasm] + 3.0899e-07 prot_A0A120K1S2 [cytoplasm] → dihydrolipoamide [mitochondrion] + succinyl-CoA [mitochondrion]
   Genes: KGD2 and LPD1 and KGD1

42. phosphoglycerate dehydrogenase (No1)
   3-phosphonato-D-glycerate(3-) + NAD + 8.9318e-07 prot_A0A120K1Z7 → 3-phospho-hydroxypyruvate + H+ + NADH  (cytoplasm)
   Genes: SER33

43. phosphoserine transaminase (No1)
   3-phospho-hydroxypyruvate + L-glutamate + 0.00011156 prot_A0A0X8HWS0 → 2-oxoglutarate + 3-phospho-serine  (cytoplasm)
   Genes: SER1

44. phosphoglycerate mutase (arm)
   3-phosphonato-D-glycerate(3-) → pmet_r_0893  (cytoplasm)
   Genes: AW171_hschr265 or GPM1

45. phosphoglycerate mutase (No1)
   pmet_r_0893 + 5.2411e-07 prot_A0A120K0P8 → 2-phospho-D-glyceric acid  (cytoplasm)
   Genes: AW171_hschr265

46. phosphoglycerate mutase (reversible) (arm)
   2-phospho-D-glyceric acid → pmet_r_0893_REV  (cytoplasm)
   Genes: AW171_hschr265 or GPM1

47. phosphoglycerate mutase (reversible) (No1)
   5.2411e-07 prot_A0A120K0P8 + pmet_r_0893_REV → 3-phosphonato-D-glycerate(3-)  (cytoplasm)
   Genes: AW171_hschr265

48. phosphoglycerate mutase (reversible) (No2)
   5.2411e-07 prot_A0A109V0G8 + pmet_r_0893_REV → 3-phosphonato-D-glycerate(3-)  (cytoplasm)
   Genes: GPM1

49. phosphoglycerate mutase (No2)
   5.2411e-07 prot_A0A109V0G8 + pmet_r_0893 → 2-phospho-D-glyceric acid  (cytoplasm)
   Genes: GPM1